A KEGG organism pathway
Organism: Monoraphidium neglectum (Eukaryotes > Plants > Green algae > Chlorophyceae)
The steps and any description are KEGG's general ones. This genome's genes are matched to them by orthology.

[Reaction sequence 1 (genes listed for only part of it)]
1. L-Aspartate => 4-Phospho-L-aspartate. Reaction R00480. No gene is listed for this step.
2. 4-Phospho-L-aspartate => L-Aspartate 4-semialdehyde. L-Aspartate 4-semialdehyde + Orthophosphate + NADP+ <=> 4-Phospho-L-aspartate + NADPH + H+ (R02291, EC 1.2.1.11). Catalysed by aspartate-semialdehyde dehydrogenase: MNEG_5537.
3. L-Aspartate 4-semialdehyde => (2S,4S)-4-Hydroxy-2,3,4,5-tetrahydrodipicolinate. L-Aspartate 4-semialdehyde + Pyruvate <=> (2S,4S)-4-Hydroxy-2,3,4,5-tetrahydrodipicolinate + H2O (R10147, EC 4.3.3.7). Catalysed by 4-hydroxy-tetrahydrodipicolinate synthase: MNEG_15920.
4. (2S,4S)-4-Hydroxy-2,3,4,5-tetrahydrodipicolinate => 2,3,4,5-Tetrahydrodipicolinate. 2,3,4,5-Tetrahydrodipicolinate + NAD+ + H2O <=> (2S,4S)-4-Hydroxy-2,3,4,5-tetrahydrodipicolinate + NADH + H+ (R04198, EC 1.17.1.8). Catalysed by 4-hydroxy-tetrahydrodipicolinate reductase: MNEG_4890, MNEG_5183. Alternatively: 2,3,4,5-Tetrahydrodipicolinate + NADP+ + H2O <=> (2S,4S)-4-Hydroxy-2,3,4,5-tetrahydrodipicolinate + NADPH + H+ (R04199, EC 1.17.1.8). Catalysed by 4-hydroxy-tetrahydrodipicolinate reductase: MNEG_4890, MNEG_5183.
5. 2,3,4,5-Tetrahydrodipicolinate => L-2-Amino-6-oxoheptanedioate. L-2-Amino-6-oxoheptanedioate <=> 2,3,4,5-Tetrahydrodipicolinate + H2O (R04336). Non-enzymatic.
6. L-2-Amino-6-oxoheptanedioate <=> meso-2,6-Diaminoheptanedioate. Reaction R02755. No gene is listed for this step.
7. meso-2,6-Diaminoheptanedioate => L-Lysine. meso-2,6-Diaminoheptanedioate <=> L-Lysine + CO2 (R00451, EC 4.1.1.20). Catalysed by diaminopimelate decarboxylase: MNEG_9784.

[Further reactions]
  2-Oxoadipate <=> L-2-Aminoadipate. L-2-Aminoadipate + 2-Oxoglutarate <=> 2-Oxoadipate + L-Glutamate (R01939, EC 2.6.1.39). Catalysed by aromatic amino acid aminotransferase I / 2-aminoadipate transaminase: MNEG_3800.
  L-Homoserine <=> L-Aspartate 4-semialdehyde. L-Homoserine + NAD+ <=> L-Aspartate 4-semialdehyde + NADH + H+ (R01773, EC 1.1.1.3). Catalysed by homoserine dehydrogenase: MNEG_3706.
  L-Homoserine <=> L-Aspartate 4-semialdehyde. L-Homoserine + NADP+ <=> L-Aspartate 4-semialdehyde + NADPH + H+ (R01775, EC 1.1.1.3). Catalysed by homoserine dehydrogenase: MNEG_3706.

This pathway is Lysine biosynthesis - Monoraphidium neglectum.
KEGG pathway mng00300
Class: Metabolism > Amino acid metabolism
